LPS lipid A biosynthesis in Psittacicella hinzii

Class: Bacterial outer membrane biogenesis. Proteins placed by automatic annotation (unreviewed entries).

Member: glucosamine-1-phosphate N-acetyltransferase (EC 2.3.1.157); UDP-N-acetylglucosamine diphosphorylase (EC 2.7.7.23). Genes: glmU (CKF54_02250, A0A3A1YC74), glmU (CKF58_05810, A0A3A1YH08)
  alpha-D-glucosamine 1-phosphate + acetyl-CoA = N-acetyl-alpha-D-glucosamine 1-phosphate + CoA + H(+) [RHEA:13725]
  N-acetyl-alpha-D-glucosamine 1-phosphate + UTP + H(+) = UDP-N-acetyl-alpha-D-glucosamine + diphosphate [RHEA:13509]
Member: UDP-3-O-(3-hydroxymyristoyl)glucosamine N-acyltransferase (EC 2.3.1.191). Genes: lpxD (CKF54_02945, A0A3A1Y870), lpxD (CKF58_07970, A0A3A1YBB1)
  a UDP-3-O-[(3R)-3-hydroxyacyl]-alpha-D-glucosamine + a (3R)-hydroxyacyl-[ACP] = a UDP-2-N,3-O-bis[(3R)-3-hydroxyacyl]-alpha-D-glucosamine + holo-[ACP] + H(+) [RHEA:53836]
